Glycerol degradation via glycerol kinase pathway in Bombyx mori

Class: Polyol metabolism. Proteins placed by automatic annotation (unreviewed entries).

Sub-pathway: sn-glycerol 3-phosphate from glycerol
Step 1 of 1: glycerol kinase (EC 2.7.1.30). Genes: GK-2 (B0I1G5), BmGK (B0M0V1)
  glycerol + ATP = sn-glycerol 3-phosphate + ADP + H(+) [RHEA:21644]

Not placed at a step:
Other members. Genes: GK-3 (B0I1G6), 100141424 (A0A8R1XDV7), 100141427 (A0A8R1XG44), 100141426 (A0A8R1XHN6)
